# Pyruvate metabolism - Leminorella grimontii
KEGG pathway lgb00620
Organism: Leminorella grimontii (Prokaryotes > Bacteria > Enterobacteria > Leminorella)
Projected from a reference pathway through KEGG orthologs, so not all of it need apply to this organism.
Only part of this genome's gene assignments is listed here.
Class: Metabolism > Carbohydrate metabolism

[Pyruvate oxidation, pyruvate => acetyl-CoA (module M00307, complete in this genome)]
(1) Pyruvate + Thiamin diphosphate => 2-(alpha-Hydroxyethyl)thiamine diphosphate. Pyruvate + Thiamin diphosphate <=> 2-(alpha-Hydroxyethyl)thiamine diphosphate + CO2 (R00014, EC 1.2.4.1). Catalysed by pyruvate dehydrogenase E1 component: aceE (V8L73_13720).
(2) 2-(alpha-Hydroxyethyl)thiamine diphosphate + Enzyme N6-(lipoyl)lysine <=> [Dihydrolipoyllysine-residue acetyltransferase] S-acetyldihydrolipoyllysine + Thiamin diphosphate (R03270, EC 1.2.4.1). Catalysed by pyruvate dehydrogenase E1 component: aceE.
(3) [Dihydrolipoyllysine-residue acetyltransferase] S-acetyldihydrolipoyllysine <=> Acetyl-CoA + Enzyme N6-(dihydrolipoyl)lysine. Acetyl-CoA + Enzyme N6-(dihydrolipoyl)lysine <=> CoA + [Dihydrolipoyllysine-residue acetyltransferase] S-acetyldihydrolipoyllysine (R02569, EC 2.3.1.12). Catalysed by pyruvate dehydrogenase E2 component (dihydrolipoyllysine-residue acetyltransferase): aceF (V8L73_13715).
  Alternative to steps 1-3: Pyruvate => Acetyl-CoA. Pyruvate + CoA + NAD+ <=> Acetyl-CoA + CO2 + NADH + H+ (R00209, EC 1.2.1.104). Catalysed by pyruvate dehydrogenase E1 component: aceE; pyruvate dehydrogenase E2 component (dihydrolipoyllysine-residue acetyltransferase): aceF. Alternatively: 2 Reduced ferredoxin + Acetyl-CoA + CO2 + 2 H+ <=> 2 Oxidized ferredoxin + Pyruvate + CoA (R01196, EC 1.2.7.1). Catalysed by pyruvate-ferredoxin/flavodoxin oxidoreductase: nifJ (V8L73_10010). Alternatively: Pyruvate + CoA + Oxidized flavodoxin <=> Acetyl-CoA + CO2 + Reduced flavodoxin (R10866, EC 1.2.8.1). Catalysed by pyruvate-ferredoxin/flavodoxin oxidoreductase: nifJ.
(4) Enzyme N6-(dihydrolipoyl)lysine <=> Enzyme N6-(lipoyl)lysine. Reaction R07618.

[Phosphate acetyltransferase-acetate kinase pathway, acetyl-CoA => acetate (module M00579, complete in this genome)]
(1) Acetyl-CoA <=> Acetyl phosphate. Acetyl-CoA + Orthophosphate <=> CoA + Acetyl phosphate (R00230, EC 2.3.1.8). Catalysed by phosphate acetyltransferase: pta (V8L73_12390).
(2) Acetyl phosphate <=> Acetate. ATP + Acetate <=> ADP + Acetyl phosphate (R00315, EC 2.7.2.1). Catalysed by acetate kinase: ackA (V8L73_12385).

[CAM (Crassulacean acid metabolism), dark (module M00168, complete in this genome)]
(1) Phosphoenolpyruvate + CO2 => Oxaloacetate. Orthophosphate + Oxaloacetate <=> H2O + Phosphoenolpyruvate + CO2 (R00345, EC 4.1.1.31). Catalysed by phosphoenolpyruvate carboxylase: ppc (V8L73_01100).
(2) Oxaloacetate <=> (S)-Malate. (S)-Malate + NAD+ <=> Oxaloacetate + NADH + H+ (R00342, EC 1.1.1.37). Catalysed by malate dehydrogenase: mdh (V8L73_16185).

[Further reactions]
  Pyruvate <=> Phosphoenolpyruvate. ATP + Pyruvate + H2O <=> AMP + Phosphoenolpyruvate + Orthophosphate (R00199, EC 2.7.9.2). Catalysed by pyruvate, water dikinase: ppsA (V8L73_10050).
  Phosphoenolpyruvate => Pyruvate. ATP + Pyruvate <=> ADP + Phosphoenolpyruvate (R00200, EC 2.7.1.40). Catalysed by pyruvate kinase: pyk (V8L73_08695), pykF (V8L73_09370).
  Acetyl phosphate => Acetate. Acetyl phosphate + H2O <=> Acetate + Orthophosphate (R00317, EC 3.6.1.7). Catalysed by acylphosphatase: yccX (V8L73_17720).
  Acetyl-CoA + Formate <=> Pyruvate. Acetyl-CoA + Formate <=> CoA + Pyruvate (R00212, EC 2.3.1.54). Catalysed by formate C-acetyltransferase: pflB (V8L73_07650).
  Acetate <=> Acetyl adenylate. ATP + Acetate <=> Diphosphate + Acetyl adenylate (R00316, EC 6.2.1.1). Catalysed by acetyl-CoA synthetase: acs (V8L73_17445).
  Acetyl adenylate <=> Acetyl-CoA. Acetyl adenylate + CoA <=> AMP + Acetyl-CoA (R00236, EC 6.2.1.1). Catalysed by acetyl-CoA synthetase: acs.
  Acetyl-CoA => Acetoacetyl-CoA. 2 Acetyl-CoA <=> CoA + Acetoacetyl-CoA (R00238, EC 2.3.1.9). Catalysed by acetyl-CoA C-acetyltransferase: V8L73_16860.
  Acetyl-CoA => Malonyl-CoA. ATP + Acetyl-CoA + HCO3- <=> ADP + Orthophosphate + Malonyl-CoA (R00742, EC 6.4.1.2). Catalysed by acetyl-CoA carboxylase, biotin carboxylase subunit: accC (V8L73_15465); acetyl-CoA carboxylase carboxyl transferase subunit beta: accD (V8L73_12440); acetyl-CoA carboxylase biotin carboxyl carrier protein: accB (V8L73_15460).
  Acetyl-CoA => alpha-Isopropylmalate. alpha-Isopropylmalate + CoA <=> Acetyl-CoA + 3-Methyl-2-oxobutanoic acid + H2O (R01213, EC 2.3.3.13). Catalysed by 2-isopropylmalate synthase: leuA (V8L73_13960).
  (R)-Lactate => Pyruvate. (R)-Lactate + Acceptor <=> Pyruvate + Reduced acceptor (R00297, EC 1.1.99.6). Catalysed by D-lactate dehydrogenase: V8L73_01910.
  Oxaloacetate <=> Phosphoenolpyruvate. ATP + Oxaloacetate <=> ADP + Phosphoenolpyruvate + CO2 (R00341, EC 4.1.1.49). Catalysed by phosphoenolpyruvate carboxykinase (ATP): pckA (V8L73_01800).
  Phosphoenolpyruvate => Pyruvate. Nucleoside triphosphate + Pyruvate <=> NDP + Phosphoenolpyruvate (R02320, EC 2.7.1.40). Catalysed by pyruvate kinase: pyk, pykF.
  (S)-Malate <=> Fumarate. (S)-Malate <=> Fumarate + H2O (R01082, EC 4.2.1.2). Catalysed by fumarate hydratase subunit alpha: V8L73_06575; fumarate hydratase, class II: fumC (V8L73_09440).
  Fumarate => Succinate. Quinone + Succinate <=> Hydroquinone + Fumarate (R02164, EC 1.3.5.1). Catalysed by succinate dehydrogenase flavoprotein subunit: frdA (V8L73_16790), frdA (V8L73_17660); succinate dehydrogenase subunit C: frdC (V8L73_16800), frdC (V8L73_17670); succinate dehydrogenase subunit D: frdD (V8L73_16805), frdD (V8L73_17675).
  Acetaldehyde <=> Acetyl-CoA. Acetaldehyde + CoA + NAD+ <=> Acetyl-CoA + NADH + H+ (R00228, EC 1.2.1.10). Catalysed by acetaldehyde dehydrogenase / alcohol dehydrogenase: adhE (V8L73_07965).
  Ethanol <=> Acetaldehyde. Ethanol + NAD+ <=> Acetaldehyde + NADH + H+ (R00754, EC 1.1.1.1). Catalysed by acetaldehyde dehydrogenase / alcohol dehydrogenase: adhE.
  (R)-S-Lactoylglutathione <=> Methylglyoxal. (R)-S-Lactoylglutathione <=> Glutathione + Methylglyoxal (R02530, EC 4.4.1.5). Catalysed by lactoylglutathione lyase: gloA (V8L73_09130).

[Other genes on the map]
  ghrB (V8L73_00050): glyoxylate/hydroxypyruvate/2-ketogluconate reductase [K00090; EC 1.1.1.79, 1.1.1.81, 1.1.1.215]

[Modules complete in this genome]
  Phosphate acetyltransferase-acetate kinase pathway, acetyl-CoA => acetate (M00579)
  CAM (Crassulacean acid metabolism), dark (M00168)
  Pyruvate oxidation, pyruvate => acetyl-CoA (M00307)
